Iron-sulfur cluster biosynthesis in Lodderomyces elongisporus NRRL YB-4239

Class: Cofactor biosynthesis. Proteins placed by automatic annotation (unreviewed entries).

Other members. Genes: LELG_05076 (A5E637)
